KBase model GCF_000013445.1: Terpenoid backbone biosynthesis
Organism: Methanospirillum hungatei JF-1
11 reactions and 5 genes.
The model file names no subsystems; reactions are grouped by the subsystem or pathway that their identifiers have in BiGG, VMH, KEGG or MetaCyc, so a group may be only a fragment of its pathway.

- NADP + 2-C-methyl-D-erythritol4-phosphate <=> NADPH + H+ + 1-deoxy-D-xylulose5-phosphate in the cytosol. 1-Deoxy-D-xylulose-5-phosphate isomeroreductase (EC 1.1.1.267), encoded by MHUN_RS09510.
- 2 NADPH + 2 H+ + HMG-CoA => 2 NADP + CoA + Mevalonic acid in the cytosol. (R)-Mevalonate:NADP+ oxidoreductase (CoA acylating) (EC 1.1.1.34), no gene assigned.
- ATP + Mevalonic acid <=> ADP + H+ + 5-phosphomevalonate in the cytosol. ATP:(R)-mevalonate 5-phosphotransferase (EC 2.7.1.36), encoded by mvk.
- ATP + H+ + 5-phosphomevalonate => ADP + 5-diphosphomevalonate in the cytosol. ATP:(R)-5-phosphomevalonate phosphotransferase (EC 2.7.4.2), no gene assigned.
- ATP + 5-diphosphomevalonate => ADP + Phosphate + CO2 + Isopentenyldiphosphate in the cytosol. ATP:(R)-5-diphosphomevalonate carboxy-lyase (adding ATP; isopentenyl-diphosphate-forming) (EC 4.1.1.33), no gene assigned.
- Isopentenyldiphosphate + Farnesyldiphosphate => PPi + H+ + Geranylgeranyl diphosphate in the cytosol. trans,trans-Farnesyl-diphosphate:isopentenyl-diphosphate farnesyltranstransferase (EC 2.5.1.29), encoded by MHUN_RS15085.
- Isopentenyldiphosphate <=> DMAPP in the cytosol. Isopentenyl-diphosphate delta3-delta2-isomerase (EC 5.3.3.2), encoded by fni.
- Isopentenyldiphosphate + DMAPP => PPi + H+ + Geranyldiphosphate in the cytosol. Dimethylallyl-diphosphate:isopentenyl-diphosphate (EC 2.5.1.1), encoded by MHUN_RS15085.
- Isopentenyldiphosphate + Geranyldiphosphate => PPi + H+ + Farnesyldiphosphate in the cytosol. Geranyl-diphosphate:isopentenyl-diphosphate geranyltrans-transferase (EC 2.5.1.10), encoded by MHUN_RS15085.
- 8 Isopentenyldiphosphate + Farnesyldiphosphate <=> 8 PPi + 8 H+ + Bactoprenyl diphosphate in the cytosol. Undecaprenyl diphosphate synthase (EC 2.5.1.31), encoded by MHUN_RS04115.
- 3 Isopentenyldiphosphate + Farnesyldiphosphate => 3 PPi + 3 H+ + all-trans-Hexaprenyl diphosphate in the cytosol. (2E,6E)-farnesyl-diphosphate:isopentenyl-diphosphate farnesyltranstransferase (adding 3 isopentenyl units) (EC 2.5.1.83), no gene assigned.